Organism: Magnetospirillum fulvum. Proteins placed by automatic annotation (unreviewed entries).

Member: phosphatidylglycerol--prolipoprotein diacylglyceryl transferase (EC 2.5.1.145). Genes: lgt (SAMN04244559_00654, A0A1H6GXM9)
  L-cysteinyl-[prolipoprotein] + a 1,2-diacyl-sn-glycero-3-phospho-(1'-sn-glycerol) = an S-1,2-diacyl-sn-glyceryl-L-cysteinyl-[prolipoprotein] + sn-glycerol 1-phosphate + H(+) [RHEA:56712]

Pathway: lipoprotein biosynthesis (diacylglyceryl transfer) (protein modification) in Magnetospirillum fulvum.
